Coenzyme A biosynthesis in Zhouia amylolytica AD3

Class: Cofactor biosynthesis. Proteins placed by automatic annotation (unreviewed entries).

Sub-pathway: CoA from (R)-pantothenate
Step 1 of 5: pantothenate kinase (EC 2.7.1.33). Genes: coaX (P278_32360, W2UK59)
  (R)-pantothenate + ATP = (R)-4'-phosphopantothenate + ADP + H(+) [RHEA:16373]
Step 3 of 5: phosphopantothenoylcysteine decarboxylase (EC 4.1.1.36); phosphopantothenate--cysteine ligase (CTP) (EC 6.3.2.5). Genes: coaBC (P278_13670, W2UN92)
  N-[(R)-4-phosphopantothenoyl]-L-cysteine + H(+) = (R)-4'-phosphopantetheine + CO2 [RHEA:16793]
  (R)-4'-phosphopantothenate + L-cysteine + CTP = N-[(R)-4-phosphopantothenoyl]-L-cysteine + CMP + diphosphate + H(+) [RHEA:19397]
Step 4 of 5: pantetheine-phosphate adenylyltransferase (EC 2.7.7.3). Genes: coaD (P278_03200, W2USG0)
  (R)-4'-phosphopantetheine + ATP + H(+) = 3'-dephospho-CoA + diphosphate [RHEA:19801]
Step 5 of 5: dephospho-CoA kinase (EC 2.7.1.24). Genes: coaE (P278_13600, W2UNQ8)
  3'-dephospho-CoA + ATP = ADP + CoA + H(+) [RHEA:18245]
